N-acetylneuraminate degradation in Bos mutus

Class: Amino-sugar metabolism. Proteins placed by automatic annotation (unreviewed entries).

Sub-pathway: D-fructose 6-phosphate from N-acetylneuraminate
Step 4 of 5: N-acetylglucosamine-6-phosphate deacetylase (EC 3.5.1.25). Genes: E5288_WYG008995 (A0A6B0QSV1)
  N-acetyl-D-glucosamine 6-phosphate + H2O = D-glucosamine 6-phosphate + acetate [RHEA:22936]

Not placed at a step:
Member: N-acylglucosamine 2-epimerase (EC 5.1.3.8). Genes: E5288_WYG015769 (A0A6B0S9J7)
  an N-acyl-D-glucosamine = an N-acyl-D-mannosamine [RHEA:19033]
